Organism: Sulfurihydrogenibium yellowstonense SS-5. Proteins placed by automatic annotation (unreviewed entries).

Member: D-alanine--D-alanine ligase (EC 6.3.2.4). Genes: ddl (SULYE_0153, C4FHX4)
  2 D-alanine + ATP = D-alanyl-D-alanine + ADP + phosphate + H(+) [RHEA:11224]
Member: UDP-N-acetylmuramate dehydrogenase (EC 1.3.1.98). Genes: murB (SULYE_0152, C4FHX3)
  UDP-N-acetyl-alpha-D-muramate + NADP(+) = UDP-N-acetyl-3-O-(1-carboxyvinyl)-alpha-D-glucosamine + NADPH + H(+) [RHEA:12248]
Member: glutamate racemase (EC 5.1.1.3). Genes: murI (SULYE_0316, C4FID1)
  L-glutamate = D-glutamate [RHEA:12813]
Member: UDP-N-acetylglucosamine 1-carboxyvinyltransferase (EC 2.5.1.7). Genes: murA (SULYE_0288, C4FIA4)
  phosphoenolpyruvate + UDP-N-acetyl-alpha-D-glucosamine = UDP-N-acetyl-3-O-(1-carboxyvinyl)-alpha-D-glucosamine + phosphate [RHEA:18681]
Member: UDP-N-acetylmuramate--L-alanine ligase (EC 6.3.2.8). Genes: murC (SULYE_0969, C4FK69)
  UDP-N-acetyl-alpha-D-muramate + L-alanine + ATP = UDP-N-acetyl-alpha-D-muramoyl-L-alanine + ADP + phosphate + H(+) [RHEA:23372]
Member: UDP-N-acetylmuramoyl-L-alanyl-D-glutamate--2,6-diaminopimelate ligase (EC 6.3.2.13). Genes: murE (SULYE_0970, C4FK70)
  UDP-N-acetyl-alpha-D-muramoyl-L-alanyl-D-glutamate + meso-2,6-diaminopimelate + ATP = UDP-N-acetyl-alpha-D-muramoyl-L-alanyl-gamma-D-glutamyl-meso-2,6-diaminopimelate + ADP + phosphate + H(+) [RHEA:23676]
Member: peptidoglycan glycosyltransferase (EC 2.4.99.28). Genes: mrdB (SULYE_0541, C4FJ01)
  [GlcNAc-(1->4)-Mur2Ac(oyl-L-Ala-gamma-D-Glu-L-Lys-D-Ala-D-Ala)](n)-di-trans,octa-cis-undecaprenyl diphosphate + beta-D-GlcNAc-(1->4)-Mur2Ac(oyl-L-Ala-gamma-D-Glu-L-Lys-D-Ala-D-Ala)-di-trans,octa-cis-undecaprenyl diphosphate = [GlcNAc-(1->4)-Mur2Ac(oyl-L-Ala-gamma-D-Glu-L-Lys-D-Ala-D-Ala)](n+1)-di-trans,octa-cis-undecaprenyl diphosphate + di-trans,octa-cis-undecaprenyl diphosphate + H(+) [RHEA:23708]
Member: UDP-N-acetylmuramoyl-tripeptide--D-alanyl-D-alanine ligase (EC 6.3.2.10). Genes: murF (SULYE_0254, C4FI70)
  D-alanyl-D-alanine + UDP-N-acetyl-alpha-D-muramoyl-L-alanyl-gamma-D-glutamyl-meso-2,6-diaminopimelate + ATP = UDP-N-acetyl-alpha-D-muramoyl-L-alanyl-gamma-D-glutamyl-meso-2,6-diaminopimeloyl-D-alanyl-D-alanine + ADP + phosphate + H(+) [RHEA:28374]
Member: phospho-N-acetylmuramoyl-pentapeptide-transferase (EC 2.7.8.13). Genes: mraY (SULYE_0651, C4FJA9)
  UDP-N-acetyl-alpha-D-muramoyl-L-alanyl-gamma-D-glutamyl-meso-2,6-diaminopimeloyl-D-alanyl-D-alanine + di-trans,octa-cis-undecaprenyl phosphate = di-trans,octa-cis-undecaprenyl diphospho-N-acetyl-alpha-D-muramoyl-L-alanyl-D-glutamyl-meso-2,6-diaminopimeloyl-D-alanyl-D-alanine + UMP [RHEA:28386]
Member: undecaprenyldiphospho-muramoylpentapeptide beta-N-acetylglucosaminyltransferase (EC 2.4.1.227). Genes: murG (SULYE_0151, C4FHX2)
  di-trans,octa-cis-undecaprenyl diphospho-N-acetyl-alpha-D-muramoyl-L-alanyl-D-glutamyl-meso-2,6-diaminopimeloyl-D-alanyl-D-alanine + UDP-N-acetyl-alpha-D-glucosamine = di-trans,octa-cis-undecaprenyl diphospho-[N-acetyl-alpha-D-glucosaminyl-(1->4)]-N-acetyl-alpha-D-muramoyl-L-alanyl-D-glutamyl-meso-2,6-diaminopimeloyl-D-alanyl-D-alanine + UDP + H(+) [RHEA:31227]
Other members. Genes: SULYE_1112 (C4FKL2), SULYE_1356 (C4FLA2), SULYE_1589 (C4FLY5)

Pathway: peptidoglycan biosynthesis (cell wall biogenesis) in Sulfurihydrogenibium yellowstonense SS-5.
